Organism: Thetidibacter halocola. Proteins placed by automatic annotation (unreviewed entries).

Sub-pathway: (R)-pantoate from 3-methyl-2-oxobutanoate
Step 1 of 2: 3-methyl-2-oxobutanoate hydroxymethyltransferase (EC 2.1.2.11). Genes: panB (KB874_06695, A0A8J7WEC9)
  (6R)-5,10-methylene-5,6,7,8-tetrahydrofolate + 3-methyl-2-oxobutanoate + H2O = 2-dehydropantoate + (6S)-5,6,7,8-tetrahydrofolate [RHEA:11824]
Step 2 of 2: 2-dehydropantoate 2-reductase (EC 1.1.1.169). Genes: KB874_12640 (A0A8J7WDV2), KB874_06760 (A0A8J7WEQ8)
  (R)-pantoate + NADP(+) = 2-dehydropantoate + NADPH + H(+) [RHEA:16233]

Sub-pathway: (R)-pantothenate from (R)-pantoate and beta-alanine
Step 1 of 1: pantoate--beta-alanine ligase (AMP-forming) (EC 6.3.2.1). Genes: panC (KB874_06700, A0A8J7WBP9)
  (R)-pantoate + beta-alanine + ATP = (R)-pantothenate + AMP + diphosphate + H(+) [RHEA:10912]

Pathway: (R)-pantothenate biosynthesis (cofactor biosynthesis) in Thetidibacter halocola.
